L-valine biosynthesis in Symmachiella dynata

Class: Amino-acid biosynthesis. Proteins placed by automatic annotation (unreviewed entries).

Sub-pathway: L-valine from pyruvate
Step 1 of 4: acetolactate synthase (EC 2.2.1.6). Genes: ilvB (Mal52_52630, A0A517ZW92), ilvH (Mal52_56090, A0A517ZX68)
  2 pyruvate + H(+) = (2S)-2-acetolactate + CO2 [RHEA:25249]
Step 2 of 4: ketol-acid reductoisomerase (NADP(+)) (EC 1.1.1.86); ketol-acid reductoisomerase [NAD(P)(+)] (EC 1.1.1.383). Genes: ilvC (Mal52_56080, A0A517ZX97)
  (2R)-2,3-dihydroxy-3-methylbutanoate + NADP(+) = (2S)-2-acetolactate + NADPH + H(+) [RHEA:22068]
  (2R,3R)-2,3-dihydroxy-3-methylpentanoate + NADP(+) = (S)-2-ethyl-2-hydroxy-3-oxobutanoate + NADPH + H(+) [RHEA:13493]
Step 3 of 4: dihydroxy-acid dehydratase (EC 4.2.1.9). Genes: ilvD_1 (Mal52_03540, A0A517ZHH0)
  (2R)-2,3-dihydroxy-3-methylbutanoate = 3-methyl-2-oxobutanoate + H2O [RHEA:24809]
  (2R,3R)-2,3-dihydroxy-3-methylpentanoate = (S)-3-methyl-2-oxopentanoate + H2O [RHEA:27694]
Step 4 of 4: branched-chain-amino-acid transaminase (EC 2.6.1.42). Genes: ilvE_3 (Mal52_47530, A0A517ZUW4)
  L-leucine + 2-oxoglutarate = 4-methyl-2-oxopentanoate + L-glutamate [RHEA:18321]
  L-valine + 2-oxoglutarate = 3-methyl-2-oxobutanoate + L-glutamate [RHEA:24813]
  L-isoleucine + 2-oxoglutarate = (S)-3-methyl-2-oxopentanoate + L-glutamate [RHEA:24801]
